Gluconeogenesis in Nitrosomonas mobilis

Class: Carbohydrate biosynthesis. Proteins placed by automatic annotation (unreviewed entries).

Member: pyruvate, water dikinase (EC 2.7.9.2). Genes: ppsA (NSMM_280011, A0A1G5SE67)
  pyruvate + ATP + H2O = phosphoenolpyruvate + AMP + phosphate + 2 H(+) [RHEA:11364]
Member: glucose-6-phosphate isomerase (EC 5.3.1.9). Genes: pgi (NSMM_470025, A0A1G5SFI1)
  alpha-D-glucose 6-phosphate = beta-D-fructose 6-phosphate [RHEA:11816]
Member: triose-phosphate isomerase (EC 5.3.1.1). Genes: tpiA (NSMM_50014, A0A1G5SIK4)
  D-glyceraldehyde 3-phosphate = dihydroxyacetone phosphate [RHEA:18585]
